A KEGG organism pathway
Organism: Marinithermus hydrothermalis (Prokaryotes > Bacteria > Deinococcota > Marinithermus)
Derived from the reference map by orthology, which does not show that the pathway is active here.

## Reactions
  5-Oxoproline => L-Glutamate. ATP + 5-Oxoproline + 2 H2O <=> ADP + Orthophosphate + L-Glutamate (R00251, EC 3.5.2.9). Catalysed by 5-oxoprolinase (ATP-hydrolysing) subunit A: Marky_2186.
  Glutathione => Cys-Gly + L-Glutamate. Glutathione + H2O <=> Cys-Gly + L-Glutamate (R00494, EC 3.4.19.13). Catalysed by gamma-glutamyltranspeptidase / glutathione hydrolase: Marky_2236.
  Cys-Gly => Glycine + L-Cysteine. Cys-Gly + H2O <=> L-Cysteine + Glycine (R00899, EC 3.4.11.1). Catalysed by leucyl aminopeptidase: Marky_0570.
  Glutathione + L-Amino acid => (5-L-Glutamyl)-L-amino acid + Cys-Gly. Glutathione + L-Amino acid <=> Cys-Gly + (5-L-Glutamyl)-L-amino acid (R01262, EC 2.3.2.2). Catalysed by gamma-glutamyltranspeptidase / glutathione hydrolase: Marky_2236.
  R-S-Glutathione => R-S-Cysteinylglycine + L-Glutamate. R-S-Glutathione + H2O <=> R-S-Cysteinylglycine + L-Glutamate (R03916, EC 2.3.2.2). Catalysed by gamma-glutamyltranspeptidase / glutathione hydrolase: Marky_2236.
  R-S-Cysteinylglycine => S-Substituted L-cysteine + Glycine. R-S-Cysteinylglycine + H2O <=> S-Substituted L-cysteine + Glycine (R04951, EC 3.4.11.1). Catalysed by leucyl aminopeptidase: Marky_0570.
  NADP+ => NADPH. Isocitrate + NADP+ <=> 2-Oxoglutarate + CO2 + NADPH + H+ (R00267, EC 1.1.1.42). Catalysed by isocitrate dehydrogenase: Marky_1438.
  NADP+ => NADPH. 6-Phospho-D-gluconate + NADP+ <=> D-Ribulose 5-phosphate + CO2 + NADPH + H+ (R01528, EC 1.1.1.44). Catalysed by 6-phosphogluconate dehydrogenase: Marky_1024.
  Putrescine => Spermidine. S-Adenosylmethioninamine + Putrescine <=> 5'-Methylthioadenosine + Spermidine (R01920, EC 2.5.1.16). Catalysed by spermidine synthase: Marky_1408.
  Cadaverine => Aminopropylcadaverine. S-Adenosylmethioninamine + Cadaverine <=> 5'-Methylthioadenosine + Aminopropylcadaverine (R08359, EC 2.5.1.16). Catalysed by spermidine synthase: Marky_1408.

This pathway is Glutathione metabolism - Marinithermus hydrothermalis.
KEGG pathway mhd00480
Class: Metabolism > Metabolism of other amino acids
